EMBL GEMs Brevundimonas aveniformis DSM 17977: Glycolysis / Gluconeogenesis
Organism: Brevundimonas aveniformis DSM 17977
16 reactions and 14 genes.
The model file names no subsystems; reactions are grouped by the subsystem or pathway that their identifiers have in BiGG, VMH, KEGG or MetaCyc, so a group may be only a fragment of its pathway.

reaction | equation | compartment | EC | gene rule | PMID
Alcohol dehydrogenase (ethanol, NADP) | Ethanol + NADP+ ⇌ Acetaldehyde + H+ + NADPH | cytosol | 1.1.1.1, 1.1.1.184, 1.1.1.2 | WP_029086858.1 | -
Enolase | D-Glycerate 2-phosphate ⇌ H2O + Phosphoenolpyruvate | cytosol | 4.2.1.11 | WP_029087202.1 | -
Pyruvate kinase | ADP + H+ + Phosphoenolpyruvate → ATP + Pyruvate | cytosol | 2.7.1.40 | WP_029087324.1 or WP_029087705.1 | -
L-lactate dehydrogenase | L-Lactate + NAD+ ⇌ H+ + NADH + Pyruvate | cytosol | 1.1.1.27 | - | -
Fructose-bisphosphatase | D-Fructose 1,6-bisphosphate + H2O → D-Fructose 6-phosphate + Phosphate | cytosol | 3.1.3.11 | WP_029086327.1 or WP_029087017.1 | -
Glucose 6 phosphate isomerase | Beta D glucose 6 phosphate ⇌ D-Fructose 6-phosphate | cytosol | 5.3.1.9 | WP_029086355.1 | -
Glucose-6-phosphate isomerase | D-Glucose 6-phosphate ⇌ D-Fructose 6-phosphate | cytosol | 5.3.1.9 | WP_029086355.1 | -
Hexokinase (D-glucose:ATP) | ATP + D-Glucose → ADP + D-Glucose 6-phosphate + H+ | cytosol | 2.7.1.2 | - | -
PEPCK re | GTP + Oxaloacetate → CO2 + GDP + Phosphoenolpyruvate | cytosol | 4.1.1.32 | WP_029085720.1 | -
Phosphoglycerate mutase | D-Glycerate 2-phosphate ⇌ 3-Phospho-D-glycerate | cytosol | 5.4.2.12 | WP_029086038.1 or WP_029086765.1 | -
Phosphoglycerate kinase | 3-Phospho-D-glycerate + ATP ⇌ 3-Phospho-D-glyceroyl phosphate + ADP | cytosol | 2.7.2.3 | WP_035303987.1 | -
Glyceraldehyde-3-phosphate dehydrogenase | Glyceraldehyde 3-phosphate + NAD+ + Phosphate ⇌ 3-Phospho-D-glyceroyl phosphate + H+ + NADH | cytosol | 1.2.1.59 | WP_029087877.1 | -
Triose-phosphate isomerase | Dihydroxyacetone phosphate ⇌ Glyceraldehyde 3-phosphate | cytosol | 5.3.1.1 | WP_035303987.1 or WP_035304244.1 | -
Glycogen phosphorylase | Glycogen + Phosphate → D-Glucose 1-phosphate | cytosol | - | - | -
Glucose-1-phosphate adenylyltransferase | ATP + D-Glucose 1-phosphate + H+ → ADPglucose + Diphosphate | cytosol | 2.7.7.27 | WP_029086176.1 | -
Glycogen synthase (ADPGlc) | ADPglucose → ADP + Glycogen + H+ | cytosol | 2.4.1.21 | - | -